Malonyl-CoA biosynthesis in Streptococcus parasanguinis ATCC 15912

Class: Lipid metabolism. Proteins placed by automatic annotation (unreviewed entries).

Sub-pathway: malonyl-CoA from acetyl-CoA
Step 1 of 1: biotin carboxylase (EC 6.3.4.14). Genes: accC (HMPREF0833_11952, F8DIC4)
  N(6)-biotinyl-L-lysyl-[protein] + hydrogencarbonate + ATP = N(6)-carboxybiotinyl-L-lysyl-[protein] + ADP + phosphate + H(+) [RHEA:13501]
Step 1 of 1: acetyl-CoA carboxytransferase (EC 2.1.3.15). Genes: accD (HMPREF0833_11953, F8DIC5), accA (HMPREF0833_11954, F8DIC6)
  N(6)-carboxybiotinyl-L-lysyl-[protein] + acetyl-CoA = N(6)-biotinyl-L-lysyl-[protein] + malonyl-CoA [RHEA:54728]
